Organism: Draconibacterium orientale FH5T, genome GCF_000626635.1 (Bacteroidota); 2 of 3 orthologous groups of one pathway present.

- SrkA, Homoserine kinase (COG2334; EC 2.7.1.39): FH5T_RS03115 (WP_038555602.1, 364 aa), FH5T_RS11660 (WP_217642881.1, 355 aa), FH5T_RS20685 (WP_038563261.1, 365 aa)
  L-homoserine + ATP = O-phospho-L-homoserine + ADP + H(+)
- ThrC, Threonine synthase (COG0498; EC 4.2.3.1): FH5T_RS06690 (WP_174416368.1, 432 aa), FH5T_RS13100 (WP_038559568.1, 435 aa)
  O-phospho-L-homoserine + H2O = L-threonine + phosphate
Not found in this genome: ThrB (COG0083)

Pathway or system: Threonine biosynthesis.
